Sulfur metabolism - Rufibacter sp. DG15C
KEGG pathway rud00920
Organism: Rufibacter sp. DG15C (Prokaryotes > Bacteria > Bacteroidota > Rufibacter)
Derived from the reference map by orthology, which does not show that the pathway is active here.
Class: Metabolism > Energy metabolism

Cysteine biosynthesis, serine => cysteine (module M00021, complete in this genome)
Step 1: L-Serine => O-Acetyl-L-serine. L-Serine + Acetyl-CoA <=> O-Acetyl-L-serine + CoA (R00586, EC 2.3.1.30). Catalysed by serine O-acetyltransferase: TH61_02850.
Step 2: O-Acetyl-L-serine + Hydrogen sulfide => L-Cysteine. O-Acetyl-L-serine + Hydrogen sulfide <=> L-Cysteine + Acetate (R00897, EC 2.5.1.47). Catalysed by cysteine synthase: TH61_02845.

Further reactions
* Sulfite <=> Hydrogen sulfide. Hydrogen sulfide + 3 NADP+ + 3 H2O <=> Sulfite + 3 NADPH + 3 H+ (R00858, EC 1.8.1.2). Catalysed by sulfite reductase (NADPH) flavoprotein alpha-component: TH61_12325.
* 3'-Phosphoadenylyl sulfate => Adenylyl sulfate. 3'-Phosphoadenylyl sulfate + H2O <=> Adenylyl sulfate + Orthophosphate (R00508, EC 3.1.3.7). Catalysed by bifunctional oligoribonuclease and PAP phosphatase NrnA: TH61_09040.
* O-Succinyl-L-homoserine + Hydrogen sulfide => Succinate + L-Homocysteine. O-Succinyl-L-homoserine + Hydrogen sulfide <=> L-Homocysteine + Succinate (R01288, EC 2.5.1.-). Catalysed by O-succinylhomoserine sulfhydrylase: TH61_03055.
* Thiosulfate => Sulfite. Thiosulfate + Cyanide ion <=> Sulfite + Thiocyanate (R01931, EC 2.8.1.1). Catalysed by thiosulfate/3-mercaptopyruvate sulfurtransferase: TH61_00435.
* L-Homoserine => O-Succinyl-L-homoserine. Succinyl-CoA + L-Homoserine <=> CoA + O-Succinyl-L-homoserine (R01777, EC 2.3.1.46). Catalysed by homoserine O-acetyltransferase/O-succinyltransferase: TH61_03065, TH61_16705.

Modules complete in this genome
* Cysteine biosynthesis, serine => cysteine (M00021)
